Acetyl-CoA biosynthesis in Marinisporobacter balticus

Class: Metabolic intermediate biosynthesis. Proteins placed by automatic annotation (unreviewed entries).

Sub-pathway: acetyl-CoA from acetate
Step 1 of 2: acetate kinase (EC 2.7.2.1). Genes: ackA (EV214_10347, A0A4R2L1E0)
  acetate + ATP = acetyl phosphate + ADP [RHEA:11352]
